Organism: Victivallales bacterium CCUG 44730, genome GCA_002998355.1 (Other_Bacteria); 11 of 18 orthologous groups of one pathway present.

- Pgi, Glucose-6-phosphate isomerase (COG0166; EC 5.3.1.9): C5Q97_12840 (AVM45537.1, 528 aa)
  alpha-D-glucose 6-phosphate = beta-D-fructose 6-phosphate
- PfkA, 6-phosphofructokinase, ATP- or PPi-dependent (COG0205; EC 2.7.1.11;EC 2.7.1.90): C5Q97_05785 (AVM44251.1, 432 aa), C5Q97_11615 (AVM45310.1, 549 aa), C5Q97_20710 (AVM47012.1, 431 aa)
  beta-D-fructose 6-phosphate + ATP = beta-D-fructose 1,6-bisphosphate + ADP + H(+); beta-D-fructose 6-phosphate + diphosphate = beta-D-fructose 1,6-bisphosphate + phosphate + H(+)
- RbsK, 6-phosphofructokinase, ribokinase family (COG0524; EC 2.7.1.11): C5Q97_02865 (AVM43697.1, 366 aa), C5Q97_07530 (AVM44576.1, 335 aa), C5Q97_08070 (AVM44674.1, 364 aa), C5Q97_10440 (AVM45091.1, 292 aa), C5Q97_11460 (AVM45280.1, 339 aa), C5Q97_14125 (AVM45777.1, 284 aa), C5Q97_21230 (AVM47105.1, 300 aa)
  beta-D-fructose 6-phosphate + ATP = beta-D-fructose 1,6-bisphosphate + ADP + H(+)
- Fba, Fructose bisphosphate aldolase, class II (COG0191; EC 4.1.2.13): C5Q97_07540 (AVM44578.1, 290 aa), C5Q97_17605 (AVM46425.1, 326 aa), C5Q97_21260 (AVM47111.1, 275 aa)
  beta-D-fructose 1,6-bisphosphate = D-glyceraldehyde 3-phosphate + dihydroxyacetone phosphate
- TpiA, Triosephosphate isomerase (COG0149; EC 5.3.1.1): C5Q97_12370 (AVM45449.1, 256 aa)
  D-glyceraldehyde 3-phosphate = dihydroxyacetone phosphate
- GapA, Glyceraldehyde-3-phosphate dehydrogenase (COG0057; EC 1.2.1.12): C5Q97_11825 (AVM45349.1, 332 aa)
  D-glyceraldehyde 3-phosphate + phosphate + NAD(+) = (2R)-3-phospho-glyceroyl phosphate + NADH + H(+)
- Pgk, 3-phosphoglycerate kinase (COG0126; EC 2.7.2.3): C5Q97_11820 (AVM45348.1, 417 aa)
  (2R)-3-phosphoglycerate + ATP = (2R)-3-phospho-glyceroyl phosphate + ADP
- GpmI, Phosphoglycerate mutase, BPG-independent (COG0696; EC 5.4.2.12): C5Q97_05500 (AVM44196.1, 550 aa)
  (2R)-2-phosphoglycerate = (2R)-3-phosphoglycerate
- ApgM, Phosphoglycerate mutase, BPG-independent, archaeal type (COG3635; EC 5.4.2.12): C5Q97_16200 (AVM46167.1, 403 aa)
  (2R)-2-phosphoglycerate = (2R)-3-phosphoglycerate
- Eno, Enolase (COG0148; EC 4.2.1.11): C5Q97_16595 (AVM46234.1, 424 aa)
  (2R)-2-phosphoglycerate = phosphoenolpyruvate + H2O
- PykF, Pyruvate kinase (COG0469; EC 2.7.1.40): C5Q97_09450 (AVM44921.1, 467 aa)
  pyruvate + ATP = phosphoenolpyruvate + ADP + H(+)
Not found in this genome: Glk (COG0837), Hxk (COG5026), OxdD (COG2140), Pfk2 (COG4809), Fba1 (COG3588), FbaB (COG1830), GpmA (COG0588)

Pathway or system: Glycolysis.
